Organism: Chordeiles acutipennis. Proteins placed by automatic annotation (unreviewed entries).

Member: tRNA carboxymethyluridine synthase (EC 2.3.1.311). Genes: Elp3 (CHOACU_R02945, A0A7L0UIK5)
  uridine(34) in tRNA + acetyl-CoA + S-adenosyl-L-methionine + H2O = 5-(carboxymethyl)uridine(34) in tRNA + 5'-deoxyadenosine + L-methionine + CoA + 2 H(+) [RHEA:61020]
Other members. Genes: Urm1 (CHOACU_R07755, A0A7L0TV39), Elp4 (CHOACU_R09937, A0A7L0TXW3), Elp2 (CHOACU_R10014, A0A7L0U834), Elp6 (CHOACU_R10187, A0A7L0UMQ7)

Pathway: 5-methoxycarbonylmethyl-2-thiouridine-tRNA biosynthesis (trna modification) in Chordeiles acutipennis.
